Tetrahydrofolylpolyglutamate biosynthesis in Cristinia sonorae

Class: Cofactor biosynthesis. Proteins placed by automatic annotation (unreviewed entries).

Member: tetrahydrofolate synthase (EC 6.3.2.17). Genes: BXZ70DRAFT_998229 (A0A8K0UXQ6)
  (6S)-5,6,7,8-tetrahydrofolyl-(gamma-L-Glu)(n) + L-glutamate + ATP = (6S)-5,6,7,8-tetrahydrofolyl-(gamma-L-Glu)(n+1) + ADP + phosphate + H(+) [RHEA:10580]
Other members. Genes: BXZ70DRAFT_984708 (A0A8K0UVR0)
